L-phenylalanine biosynthesis in Sulfurimonas sediminis

Class: Amino-acid biosynthesis. Proteins placed by automatic annotation (unreviewed entries).

Sub-pathway: phenylpyruvate from prephenate
Step 1 of 1: prephenate dehydratase (EC 4.2.1.51); chorismate mutase (EC 5.4.99.5). Genes: pheA (FJR45_09385, A0A7M1B348)
  prephenate + H(+) = 3-phenylpyruvate + CO2 + H2O [RHEA:21648]
  chorismate = prephenate [RHEA:13897]
